A KEGG organism pathway
Organism: Sinorhizobium kummerowiae (Prokaryotes > Bacteria > Alphaproteobacteria > Sinorhizobium)
Derived from the reference map by orthology, which does not show that the pathway is active here.

Reaction sequence 1 (genes listed for only part of it):
Step 1: GTP => Formamidopyrimidine nucleoside triphosphate. GTP + H2O <=> Formamidopyrimidine nucleoside triphosphate (R00428, EC 3.5.4.16). Catalysed by GTP cyclohydrolase IA: folE (PZL22_001580).
Step 2: Formamidopyrimidine nucleoside triphosphate => 2,5-Diaminopyrimidine nucleoside triphosphate. Formamidopyrimidine nucleoside triphosphate + H2O <=> 2,5-Diaminopyrimidine nucleoside triphosphate + Formate (R05046, EC 3.5.4.16). Catalysed by GTP cyclohydrolase IA: folE.
Step 3: 2,5-Diaminopyrimidine nucleoside triphosphate <=> 2,5-Diamino-6-(5'-triphosphoryl-3',4'-trihydroxy-2'-oxopentyl)-amino-4-oxopyrimidine (R05048, EC 3.5.4.16). Catalysed by GTP cyclohydrolase IA: folE.
Step 4: 2,5-Diamino-6-(5'-triphosphoryl-3',4'-trihydroxy-2'-oxopentyl)-amino-4-oxopyrimidine => 7,8-Dihydroneopterin 3'-triphosphate. 7,8-Dihydroneopterin 3'-triphosphate + H2O <=> 2,5-Diamino-6-(5'-triphosphoryl-3',4'-trihydroxy-2'-oxopentyl)-amino-4-oxopyrimidine (R04639, EC 3.5.4.16). Catalysed by GTP cyclohydrolase IA: folE.
Step 5: 7,8-Dihydroneopterin 3'-triphosphate => Dihydroneopterin phosphate. Reaction R04638. No gene is listed for this step.
Step 6: Dihydroneopterin phosphate => 7,8-Dihydroneopterin. Reaction R04621. No gene is listed for this step.
  Alternative to steps 5-6: 7,8-Dihydroneopterin 3'-triphosphate => 7,8-Dihydroneopterin. 7,8-Dihydroneopterin 3'-triphosphate + 3 H2O <=> 7,8-Dihydroneopterin + 3 Orthophosphate (R04620, EC 3.1.3.1). Catalysed by alkaline phosphatase D: PZL22_003413.
Step 7: 7,8-Dihydroneopterin => 6-(Hydroxymethyl)-7,8-dihydropterin. 7,8-Dihydroneopterin <=> Glycolaldehyde + 6-(Hydroxymethyl)-7,8-dihydropterin (R03504, EC 4.1.2.25). Catalysed by 7,8-dihydroneopterin aldolase/epimerase/oxygenase: folB (PZL22_002063).
Step 8: 6-(Hydroxymethyl)-7,8-dihydropterin => 6-Hydroxymethyl-7,8-dihydropterin diphosphate. ATP + 6-(Hydroxymethyl)-7,8-dihydropterin <=> AMP + 6-Hydroxymethyl-7,8-dihydropterin diphosphate (R03503, EC 2.7.6.3). Catalysed by 2-amino-4-hydroxy-6-hydroxymethyldihydropteridine diphosphokinase: folK (PZL22_002062).
Step 9: From the product of step 7: 6-(Hydroxymethyl)-7,8-dihydropterin => Dihydropteroate. 6-(Hydroxymethyl)-7,8-dihydropterin + 4-Aminobenzoate <=> Dihydropteroate + H2O (R03066, EC 2.5.1.15). Catalysed by dihydropteroate synthase: folP (PZL22_002064).
Step 10: From the product of step 8: 6-Hydroxymethyl-7,8-dihydropterin diphosphate => Dihydropteroate. 6-Hydroxymethyl-7,8-dihydropterin diphosphate + 4-Aminobenzoate <=> Diphosphate + Dihydropteroate (R03067, EC 2.5.1.15). Catalysed by dihydropteroate synthase: folP.
Step 11: Dihydropteroate => Dihydrofolate. ATP + Dihydropteroate + L-Glutamate <=> ADP + Orthophosphate + Dihydrofolate (R02237, EC 6.3.2.12, 6.3.2.17). Catalysed by dihydrofolate synthase / folylpolyglutamate synthase: PZL22_003641.
Step 12: Dihydrofolate <=> Tetrahydrofolate. Tetrahydrofolate + NAD+ <=> Dihydrofolate + NADH + H+ (R00936, EC 1.5.1.3). Catalysed by dihydrofolate reductase: PZL22_002459. Alternatively: Tetrahydrofolate + NADP+ <=> Dihydrofolate + NADPH + H+ (R00939, EC 1.5.1.3). Catalysed by dihydrofolate reductase: PZL22_002459.

Reaction sequence 2:
Step 1: GTP => Formamidopyrimidine nucleoside triphosphate. Reaction R00428 (folE), as in step 1 of reaction sequence 1.
Step 2: Formamidopyrimidine nucleoside triphosphate => 2,5-Diaminopyrimidine nucleoside triphosphate. Reaction R05046 (folE), as in step 2 of reaction sequence 1.
Step 3: 2,5-Diaminopyrimidine nucleoside triphosphate => 2,5-Diamino-6-(5'-triphosphoryl-3',4'-trihydroxy-2'-oxopentyl)-amino-4-oxopyrimidine. Reaction R05048 (folE), as in step 3 of reaction sequence 1.
Step 4: 2,5-Diamino-6-(5'-triphosphoryl-3',4'-trihydroxy-2'-oxopentyl)-amino-4-oxopyrimidine => 7,8-Dihydroneopterin 3'-triphosphate. Reaction R04639 (folE), as in step 4 of reaction sequence 1.
Step 5: 7,8-Dihydroneopterin 3'-triphosphate => 6-Carboxy-5,6,7,8-tetrahydropterin. 7,8-Dihydroneopterin 3'-triphosphate + H2O <=> 6-Carboxy-5,6,7,8-tetrahydropterin + Acetaldehyde + Triphosphate (R09959, EC 4.1.2.50). Catalysed by 6-pyruvoyltetrahydropterin/6-carboxytetrahydropterin synthase: queD (PZL22_000300).
Step 6: 6-Carboxy-5,6,7,8-tetrahydropterin => 7-Carboxy-7-carbaguanine. 6-Carboxy-5,6,7,8-tetrahydropterin <=> 7-Carboxy-7-carbaguanine + Ammonia (R10002, EC 4.3.99.3). Catalysed by 7-carboxy-7-deazaguanine synthase: queE (PZL22_000299).
Step 7: 7-Carboxy-7-carbaguanine => 7-Cyano-7-carbaguanine. 2 ATP + Ammonia + 7-Carboxy-7-carbaguanine <=> 2 AMP + 2 Diphosphate + 7-Cyano-7-carbaguanine (R09978, EC 6.3.4.20). Catalysed by 7-cyano-7-deazaguanine synthase: queC (PZL22_000301).
Step 8: 7-Cyano-7-carbaguanine => 7-Aminomethyl-7-carbaguanine. 7-Aminomethyl-7-carbaguanine + 2 NADP+ <=> 7-Cyano-7-carbaguanine + 2 NADPH + 2 H+ (R07605, EC 1.7.1.13). Catalysed by 7-cyano-7-deazaguanine reductase: queF (PZL22_002716).

Reaction sequence 3:
Step 1: GTP => (8S)-3',8-Cyclo-7,8-dihydroguanosine 5'-triphosphate. GTP + S-Adenosyl-L-methionine + Reduced acceptor <=> (8S)-3',8-Cyclo-7,8-dihydroguanosine 5'-triphosphate + 5'-Deoxyadenosine + L-Methionine + Acceptor (R09394, EC 4.1.99.22). Catalysed by GTP 3',8-cyclase: moaA (PZL22_002119).
Step 2: (8S)-3',8-Cyclo-7,8-dihydroguanosine 5'-triphosphate => Precursor Z. (8S)-3',8-Cyclo-7,8-dihydroguanosine 5'-triphosphate + H2O <=> Precursor Z + Diphosphate (R11372, EC 4.6.1.17). Catalysed by cyclic pyranopterin monophosphate synthase: moaC (PZL22_001836).
Step 3: Precursor Z => Molybdopterin. Precursor Z + 2 Thiocarboxy-[sulfur-carrier protein] <=> Molybdopterin + 2 Sulfur-carrier protein (R09395, EC 2.8.1.12). Catalysed by molybdopterin synthase catalytic subunit: PZL22_004786.
Step 4: Molybdopterin => Adenylated molybdopterin. ATP + Molybdopterin <=> Diphosphate + Adenylated molybdopterin (R09726, EC 2.7.7.75). Catalysed by molybdopterin adenylyltransferase: moaB (PZL22_004452).
Step 5: Adenylated molybdopterin => Molybdoenzyme molybdenum cofactor. Adenylated molybdopterin + Molybdate <=> Molybdoenzyme molybdenum cofactor + AMP + H2O (R09735, EC 2.10.1.1). Catalysed by molybdopterin molybdotransferase: PZL22_001837.

Further reactions:
  GTP => 2,5-Diamino-6-(5-phospho-D-ribosylamino)pyrimidin-4(3H)-one. GTP + 4 H2O <=> Formate + 2,5-Diamino-6-(5-phospho-D-ribosylamino)pyrimidin-4(3H)-one + 2 Orthophosphate (R00425, EC 3.5.4.25). Catalysed by 3,4-dihydroxy 2-butanone 4-phosphate synthase / GTP cyclohydrolase II: ribB (PZL22_004513).
  7,8-Dihydroneopterin 3'-triphosphate => 6-Pyruvoyltetrahydropterin. 7,8-Dihydroneopterin 3'-triphosphate <=> 6-Pyruvoyltetrahydropterin + Triphosphate (R04286, EC 4.2.3.12). Catalysed by 6-pyruvoyltetrahydropterin/6-carboxytetrahydropterin synthase: queD.
  7,8-Dihydroneopterin => 7,8-Dihydroxanthopterin. 7,8-Dihydroneopterin + Oxygen <=> 7,8-Dihydroxanthopterin + Formate + Glycolaldehyde (R11037, EC 1.13.11.81). Catalysed by 7,8-dihydroneopterin aldolase/epimerase/oxygenase: folB.
  7,8-Dihydroneopterin <=> 7,8-Dihydromonapterin (R11073, EC 5.1.99.8). Catalysed by 7,8-dihydroneopterin aldolase/epimerase/oxygenase: folB.
  Dihydrofolate <=> Folate. Dihydrofolate + NAD+ <=> Folate + NADH + H+ (R02235, EC 1.5.1.3). Catalysed by dihydrofolate reductase: PZL22_002459.
  Folate => Tetrahydrofolate. Tetrahydrofolate + 2 NAD+ <=> Folate + 2 NADH + 2 H+ (R00937, EC 1.5.1.3). Catalysed by dihydrofolate reductase: PZL22_002459.
  Tetrahydrofolate <=> THF-L-glutamate. ATP + Tetrahydrofolate + L-Glutamate <=> ADP + Orthophosphate + THF-L-glutamate (R00942, EC 6.3.2.17). Catalysed by dihydrofolate synthase / folylpolyglutamate synthase: PZL22_003641.
  Folate => Tetrahydrofolate. Tetrahydrofolate + 2 NADP+ <=> Folate + 2 NADPH + 2 H+ (R00940, EC 1.5.1.3). Catalysed by dihydrofolate reductase: PZL22_002459.
  Dihydrofolate <=> Folate. Dihydrofolate + NADP+ <=> Folate + NADPH + H+ (R02236, EC 1.5.1.3). Catalysed by dihydrofolate reductase: PZL22_002459.
  4a-Hydroxytetrahydrobiopterin => Dihydrobiopterin. 4a-Hydroxytetrahydrobiopterin <=> Dihydrobiopterin + H2O (R04734, EC 4.2.1.96). Catalysed by 4a-hydroxytetrahydrobiopterin dehydratase: PZL22_003489.
  7,8-Dihydrobiopterin => Tetrahydrobiopterin. Tetrahydrobiopterin + NADP+ <=> 7,8-Dihydrobiopterin + NADPH + H+ (R11765, EC 1.5.1.3). Catalysed by dihydrofolate reductase: PZL22_002459.
  Molybdoenzyme molybdenum cofactor => Guanylyl molybdenum cofactor. Molybdoenzyme molybdenum cofactor + GTP <=> Guanylyl molybdenum cofactor + Diphosphate (R11581, EC 2.7.7.77). Catalysed by molybdenum cofactor guanylyltransferase: mobA (PZL22_002121).
  Molybdoenzyme molybdenum cofactor => Cytidylyl molybdenum cofactor. Molybdoenzyme molybdenum cofactor + CTP <=> Cytidylyl molybdenum cofactor + Diphosphate (R11582, EC 2.7.7.76). Catalysed by molybdenum cofactor cytidylyltransferase: PZL22_002001.
  Chorismate => 4-Amino-4-deoxychorismate. Chorismate + L-Glutamine <=> 4-Amino-4-deoxychorismate + L-Glutamate (R01716, EC 2.6.1.85). Catalysed by para-aminobenzoate synthetase component I: PZL22_003101.
  4-Amino-4-deoxychorismate => 4-Aminobenzoate. 4-Amino-4-deoxychorismate <=> 4-Aminobenzoate + Pyruvate (R05553, EC 4.1.3.38). Catalysed by 4-amino-4-deoxychorismate lyase: PZL22_003102.
  THF-polyglutamate <=> THF-polyglutamate. ATP + THF-polyglutamate(n) + L-Glutamate <=> ADP + Orthophosphate + THF-polyglutamate(n+1) (R04241, EC 6.3.2.17). Catalysed by dihydrofolate synthase / folylpolyglutamate synthase: PZL22_003641.

This pathway is Folate biosynthesis - Sinorhizobium kummerowiae.
KEGG pathway skm00790
Class: Metabolism > Metabolism of cofactors and vitamins

Modules complete in this genome:
  Tetrahydrofolate biosynthesis, GTP => THF (M00126)
  Molybdenum cofactor biosynthesis, GTP => molybdenum cofactor (M00880)
  PreQ1 biosynthesis, GTP => 7-Aminomethyl-7-deazaguanine (M00988)
